Organism: Ferrigenium kumadai An22, genome GCF_018324385.1 (Betaproteobacteria); 6 of 6 orthologous groups of one pathway present.

- RnfA, Na+-translocating ferredoxin:NAD+ oxidoreductase RNF, RnfA subunit (COG4657; EC 7.2.1.2): FGKAn22_RS00890 (WP_212786123.1, 194 aa), FGKAn22_RS05415 (WP_212786943.1, 191 aa), FGKAn22_RS09930 (WP_212785488.1, 191 aa)
- RnfB, Na+-translocating ferredoxin:NAD+ oxidoreductase RNF, RnfB subunit (COG2878; EC 7.2.1.2): FGKAn22_RS00860 (WP_212786117.1, 293 aa), FGKAn22_RS05420 (WP_212786944.1, 178 aa), FGKAn22_RS09935 (WP_212785489.1, 191 aa)
- RnfC, Na+-translocating ferredoxin:NAD+ oxidoreductase  RNF, RnfC subunit (COG4656; EC 7.2.1.2): FGKAn22_RS00870 (WP_212786119.1, 444 aa), FGKAn22_RS05425 (WP_212786945.1, 518 aa), FGKAn22_RS09940 (WP_212785490.1, 556 aa)
- RnfD, Na+-translocating ferredoxin:NAD+ oxidoreductase  RNF, RnfD subunit (COG4658; EC 7.2.1.2): FGKAn22_RS00875 (WP_212786120.1, 345 aa), FGKAn22_RS05430 (WP_212786946.1, 355 aa), FGKAn22_RS09945 (WP_212785491.1, 342 aa)
- RnfE, Na+-translocating ferredoxin:NAD+ oxidoreductase  RNF, RnfE subunit (COG4660; EC 7.2.1.2): FGKAn22_RS00885 (WP_212786122.1, 211 aa), FGKAn22_RS05440 (WP_212786948.1, 225 aa), FGKAn22_RS09955 (WP_281411871.1, 236 aa)
- RnfG, Na+-translocating ferredoxin:NAD+ oxidoreductase RNF, RnfG subunit (COG4659; EC 7.2.1.2): FGKAn22_RS00880 (WP_212786121.1, 223 aa), FGKAn22_RS05435 (WP_212786947.1, 209 aa), FGKAn22_RS09950 (WP_212785492.1, 219 aa)

Pathway or system: Na+-translocating Fd:NADH oxidoreductase.
